Pathway: Purine metabolism - Saprolegnia parasitica
KEGG pathway spar00230
Organism: Saprolegnia parasitica (Eukaryotes > Protists > Stramenopiles > Oomycetes)
Projected from a reference pathway through KEGG orthologs, so not all of it need apply to this organism.
Class: Metabolism > Nucleotide metabolism

[Adenine ribonucleotide degradation, AMP => Urate (module M00958, complete in this genome)]
1) AMP => IMP. AMP + H2O <=> IMP + Ammonia (R00181, EC 3.5.4.6). Catalysed by AMP deaminase: SPRG_02987.
2) IMP => Inosine. IMP + H2O <=> Inosine + Orthophosphate (R01126, EC 3.1.3.5, 3.1.3.99, 3.1.3.-). Catalysed by 5'-nucleotidase: SPRG_10539, SPRG_19993; IMP and pyridine-specific 5'-nucleotidase: SPRG_11168, SPRG_14401.
3) From the substrate of step 1: AMP => Adenosine. AMP + H2O <=> Adenosine + Orthophosphate (R00183, EC 3.1.3.5). Catalysed by 5'-nucleotidase: SPRG_10539, SPRG_19993.
4) Adenosine => Inosine. Reaction R01560. No gene is listed for this step.
5) Inosine <=> Hypoxanthine. Inosine + Orthophosphate <=> Hypoxanthine + alpha-D-Ribose 1-phosphate (R01863, EC 2.4.2.1). Catalysed by purine-nucleoside phosphorylase: SPRG_05714.
6) Hypoxanthine => Xanthine. Hypoxanthine + NAD+ + H2O <=> Xanthine + NADH + H+ (R01768, EC 1.17.1.4). Catalysed by xanthine dehydrogenase/oxidase: SPRG_01095, SPRG_14003. Alternatively: Hypoxanthine + Oxygen + H2O <=> Xanthine + Hydrogen peroxide (R01769, EC 1.17.3.2). Catalysed by xanthine dehydrogenase/oxidase: SPRG_01095, SPRG_14003.
7) Xanthine => Urate. Xanthine + NAD+ + H2O <=> Urate + NADH + H+ (R02103, EC 1.17.1.4). Catalysed by xanthine dehydrogenase/oxidase: SPRG_01095, SPRG_14003. Alternatively: Xanthine + H2O + Oxygen <=> Urate + Hydrogen peroxide (R02107, EC 1.17.3.2). Catalysed by xanthine dehydrogenase/oxidase: SPRG_01095, SPRG_14003.

[Guanine ribonucleotide degradation, GMP => Urate (module M00959, complete in this genome)]
1) GMP => Guanosine. GMP + H2O <=> Guanosine + Orthophosphate (R01227, EC 3.1.3.5). Catalysed by 5'-nucleotidase: SPRG_10539, SPRG_19993.
2) Guanosine <=> Guanine. Guanosine + Orthophosphate <=> Guanine + alpha-D-Ribose 1-phosphate (R02147, EC 2.4.2.1). Catalysed by purine-nucleoside phosphorylase: SPRG_05714.
3) Guanine => Xanthine. Guanine + H2O <=> Xanthine + Ammonia (R01676, EC 3.5.4.3). Catalysed by guanine deaminase: SPRG_13172.
4) Xanthine => Urate. Reaction R02103 (SPRG_01095, SPRG_14003), as in step 7 of module M00958. Alternatively: Reaction R02107 (SPRG_01095, SPRG_14003), as in step 7 of module M00958.

[Adenine ribonucleotide biosynthesis, IMP => ADP,ATP (module M00049, complete in this genome)]
1) IMP => N6-(1,2-Dicarboxyethyl)-AMP. GTP + IMP + L-Aspartate <=> GDP + Orthophosphate + N6-(1,2-Dicarboxyethyl)-AMP (R01135, EC 6.3.4.4). Catalysed by adenylosuccinate synthase: SPRG_13184.
2) N6-(1,2-Dicarboxyethyl)-AMP => AMP. N6-(1,2-Dicarboxyethyl)-AMP <=> Fumarate + AMP (R01083, EC 4.3.2.2). Catalysed by adenylosuccinate lyase: SPRG_00879.
3) AMP <=> ADP. ATP + AMP <=> 2 ADP (R00127, EC 2.7.4.3). Catalysed by adenylate kinase: SPRG_05332, SPRG_05757, SPRG_06778, SPRG_12311, SPRG_13153, SPRG_16108; adenylate kinase: SPRG_04093; adenylate/nucleoside-diphosphate kinase: SPRG_19900.
4) ADP <=> ATP. ATP + NDP <=> ADP + Nucleoside triphosphate (R00331, EC 2.7.4.6). Catalysed by nucleoside-diphosphate kinase: SPRG_06067, SPRG_09650, SPRG_10594, SPRG_10868, SPRG_17656; adenylate/nucleoside-diphosphate kinase: SPRG_19900.

[De novo purine biosynthesis, PRPP + glutamine => IMP (module M00048, partly present)]
1) 5-Phospho-alpha-D-ribose 1-diphosphate + L-Glutamine => 5-Phosphoribosylamine. Reaction R01072. No gene is listed for this step.
2) 5-Phosphoribosylamine => 5'-Phosphoribosylglycinamide. Reaction R04144. No gene is listed for this step.
3) 5'-Phosphoribosylglycinamide => 5'-Phosphoribosyl-N-formylglycinamide. Reaction R04325 or R06974. No gene is listed for this step.
4) 5'-Phosphoribosyl-N-formylglycinamide => 2-(Formamido)-N1-(5'-phosphoribosyl)acetamidine. ATP + 5'-Phosphoribosyl-N-formylglycinamide + L-Glutamine + H2O <=> ADP + Orthophosphate + 2-(Formamido)-N1-(5'-phosphoribosyl)acetamidine + L-Glutamate (R04463, EC 6.3.5.3). Catalysed by phosphoribosylformylglycinamidine synthase: SPRG_13908.
5) 2-(Formamido)-N1-(5'-phosphoribosyl)acetamidine => Aminoimidazole ribotide. Reaction R04208. No gene is listed for this step.
6) Aminoimidazole ribotide => 5-Carboxyamino-1-(5-phospho-D-ribosyl)imidazole. Reaction R07404. No gene is listed for this step.
7) 5-Carboxyamino-1-(5-phospho-D-ribosyl)imidazole <=> 1-(5-Phospho-D-ribosyl)-5-amino-4-imidazolecarboxylate. Reaction R07405. No gene is listed for this step.
  Alternative to steps 6-7: Aminoimidazole ribotide <=> 1-(5-Phospho-D-ribosyl)-5-amino-4-imidazolecarboxylate. 1-(5-Phospho-D-ribosyl)-5-amino-4-imidazolecarboxylate <=> Aminoimidazole ribotide + CO2 (R04209, EC 4.1.1.21). Catalysed by phosphoribosylaminoimidazole carboxylase: SPRG_11850.
8) 1-(5-Phospho-D-ribosyl)-5-amino-4-imidazolecarboxylate <=> 1-(5'-Phosphoribosyl)-5-amino-4-(N-succinocarboxamide)-imidazole. ATP + 1-(5-Phospho-D-ribosyl)-5-amino-4-imidazolecarboxylate + L-Aspartate <=> ADP + Orthophosphate + 1-(5'-Phosphoribosyl)-5-amino-4-(N-succinocarboxamide)-imidazole (R04591, EC 6.3.2.6). Catalysed by phosphoribosylaminoimidazole-succinocarboxamide synthase: SPRG_05696.
9) 1-(5'-Phosphoribosyl)-5-amino-4-(N-succinocarboxamide)-imidazole <=> 1-(5'-Phosphoribosyl)-5-amino-4-imidazolecarboxamide. 1-(5'-Phosphoribosyl)-5-amino-4-(N-succinocarboxamide)-imidazole <=> Fumarate + 1-(5'-Phosphoribosyl)-5-amino-4-imidazolecarboxamide (R04559, EC 4.3.2.2). Catalysed by adenylosuccinate lyase: SPRG_00879.
10) 1-(5'-Phosphoribosyl)-5-amino-4-imidazolecarboxamide => 1-(5'-Phosphoribosyl)-5-formamido-4-imidazolecarboxamide. 10-Formyltetrahydrofolate + 1-(5'-Phosphoribosyl)-5-amino-4-imidazolecarboxamide <=> Tetrahydrofolate + 1-(5'-Phosphoribosyl)-5-formamido-4-imidazolecarboxamide (R04560, EC 2.1.2.3). Catalysed by phosphoribosylaminoimidazolecarboxamide formyltransferase / IMP cyclohydrolase: SPRG_01443.
11) 1-(5'-Phosphoribosyl)-5-formamido-4-imidazolecarboxamide <=> IMP. IMP + H2O <=> 1-(5'-Phosphoribosyl)-5-formamido-4-imidazolecarboxamide (R01127, EC 3.5.4.10). Catalysed by phosphoribosylaminoimidazolecarboxamide formyltransferase / IMP cyclohydrolase: SPRG_01443.

[Purine degradation, xanthine => urea (module M00546, partly present)]
1) Xanthine => Urate. Reaction R02103 (SPRG_01095, SPRG_14003), as in step 7 of module M00958. Alternatively: Reaction R02107 (SPRG_01095, SPRG_14003), as in step 7 of module M00958.
2) Urate => 5-Hydroxyisourate. Urate + Oxygen + H2O <=> 5-Hydroxyisourate + Hydrogen peroxide (R02106, EC 1.7.3.3). Catalysed by urate oxidase: SPRG_09685.
3) 5-Hydroxyisourate => 5-Hydroxy-2-oxo-4-ureido-2,5-dihydro-1H-imidazole-5-carboxylate. 5-Hydroxyisourate + H2O <=> 5-Hydroxy-2-oxo-4-ureido-2,5-dihydro-1H-imidazole-5-carboxylate (R06601, EC 3.5.2.17). Catalysed by 5-hydroxyisourate hydrolase: SPRG_10144.
4) 5-Hydroxy-2-oxo-4-ureido-2,5-dihydro-1H-imidazole-5-carboxylate => (S)-Allantoin. Reaction R06604. No gene is listed for this step.
5) (S)-Allantoin <=> Allantoate. (S)-Allantoin + H2O <=> Allantoate (R02425, EC 3.5.2.5). Catalysed by allantoinase: SPRG_10307.
6) Allantoate <=> Urea. Allantoate + H2O <=> (S)-Ureidoglycolate + Urea (R02422, EC 3.5.3.4). Catalysed by allantoicase: SPRG_04278.

[Deoxyribonucleotide biosynthesis, ADP/GDP/CDP/UDP => dATP/dGTP/dCTP/dUTP (module M00053, partly present)]
1) ADP => dADP. dADP + Thioredoxin disulfide + H2O <=> Thioredoxin + ADP (R02017, EC 1.17.4.1). Catalysed by ribonucleoside-diphosphate reductase subunit M1: SPRG_04116.
2) dADP <=> dATP. ATP + dADP <=> ADP + dATP (R01137, EC 2.7.4.6). Catalysed by nucleoside-diphosphate kinase: SPRG_06067, SPRG_09650, SPRG_10594, SPRG_10868, SPRG_17656; adenylate/nucleoside-diphosphate kinase: SPRG_19900.
3) New starting compound: GDP => dGDP. dGDP + Thioredoxin disulfide + H2O <=> GDP + Thioredoxin (R02019, EC 1.17.4.1). Catalysed by ribonucleoside-diphosphate reductase subunit M1: SPRG_04116.
4) dGDP <=> dGTP. ATP + dGDP <=> ADP + dGTP (R01857, EC 2.7.4.6). Catalysed by nucleoside-diphosphate kinase: SPRG_06067, SPRG_09650, SPRG_10594, SPRG_10868, SPRG_17656; adenylate/nucleoside-diphosphate kinase: SPRG_19900.
5) New starting compound: CDP => dCDP. dCDP + Thioredoxin disulfide + H2O <=> Thioredoxin + CDP (R02024, EC 1.17.4.1). Catalysed by ribonucleoside-diphosphate reductase subunit M1: SPRG_04116.
6) dCDP => dCTP. ATP + dCDP <=> ADP + dCTP (R02326, EC 2.7.4.6). Catalysed by nucleoside-diphosphate kinase: SPRG_06067, SPRG_09650, SPRG_10594, SPRG_10868, SPRG_17656; adenylate/nucleoside-diphosphate kinase: SPRG_19900.
7) New starting compound: UDP => dUDP. dUDP + Thioredoxin disulfide + H2O <=> Thioredoxin + UDP (R02018, EC 1.17.4.1). Catalysed by ribonucleoside-diphosphate reductase subunit M1: SPRG_04116.
8) dUDP => dUTP. ATP + dUDP <=> ADP + dUTP (R02331, EC 2.7.4.6). Catalysed by nucleoside-diphosphate kinase: SPRG_06067, SPRG_09650, SPRG_10594, SPRG_10868, SPRG_17656; adenylate/nucleoside-diphosphate kinase: SPRG_19900.

[Guanine ribonucleotide biosynthesis, IMP => GDP,GTP (module M00050, partly present)]
1) IMP => Xanthosine 5'-phosphate. IMP + NAD+ + H2O <=> Xanthosine 5'-phosphate + NADH + H+ (R01130, EC 1.1.1.205). Catalysed by IMP dehydrogenase: SPRG_00481.
2) Xanthosine 5'-phosphate => GMP. Reaction R01230 or R01231. No gene is listed for this step.
3) GMP <=> GDP. ATP + GMP <=> ADP + GDP (R00332, EC 2.7.4.8). Catalysed by guanylate kinase: SPRG_10507.
4) GDP <=> GTP. ATP + GDP <=> ADP + GTP (R00330, EC 2.7.4.6). Catalysed by nucleoside-diphosphate kinase: SPRG_06067, SPRG_09650, SPRG_10594, SPRG_10868, SPRG_17656; adenylate/nucleoside-diphosphate kinase: SPRG_19900.

[Further reactions]
  D-Ribose 5-phosphate => 5-Phospho-alpha-D-ribose 1-diphosphate. ATP + D-Ribose 5-phosphate <=> AMP + 5-Phospho-alpha-D-ribose 1-diphosphate (R01049, EC 2.7.6.1). Catalysed by ribose-phosphate pyrophosphokinase: SPRG_05125, SPRG_05351, SPRG_13259.
  1-(5'-Phosphoribosyl)-5-amino-4-imidazolecarboxamide <=> 5-Amino-4-imidazolecarboxyamide. 1-(5'-Phosphoribosyl)-5-amino-4-imidazolecarboxamide + Diphosphate <=> 5-Amino-4-imidazolecarboxyamide + 5-Phospho-alpha-D-ribose 1-diphosphate (R04378, EC 2.4.2.7). Catalysed by adenine phosphoribosyltransferase: SPRG_00486, SPRG_13354.
  Hypoxanthine => IMP. IMP + Diphosphate <=> Hypoxanthine + 5-Phospho-alpha-D-ribose 1-diphosphate (R01132, EC 2.4.2.8). Catalysed by hypoxanthine phosphoribosyltransferase: SPRG_13427.
  Adenine <=> Deoxyadenosine. Deoxyadenosine + Orthophosphate <=> Adenine + 2-Deoxy-D-ribose 1-phosphate (R02557, EC 2.4.2.1). Catalysed by purine-nucleoside phosphorylase: SPRG_05714.
  dAMP <=> dADP. ATP + dAMP <=> ADP + dADP (R01547, EC 2.7.4.3). Catalysed by adenylate kinase: SPRG_05332, SPRG_05757, SPRG_06778, SPRG_12311, SPRG_13153, SPRG_16108; adenylate kinase: SPRG_04093; adenylate/nucleoside-diphosphate kinase: SPRG_19900.
  dAMP <=> Deoxyadenosine. dAMP + H2O <=> Deoxyadenosine + Orthophosphate (R02088, EC 3.1.3.5, 3.1.3.89). Catalysed by 5'-nucleotidase: SPRG_10539, SPRG_19993; 5'-deoxynucleotidase: SPRG_13155.
  Deoxyinosine <=> Hypoxanthine. Deoxyinosine + Orthophosphate <=> Hypoxanthine + 2-Deoxy-D-ribose 1-phosphate (R02748, EC 2.4.2.1). Catalysed by purine-nucleoside phosphorylase: SPRG_05714.
  Adenine => 8-Hydroxyadenine. Adenine + NAD+ + H2O <=> 8-Hydroxyadenine + NADH + H+ (R12987, EC 1.17.1.4). Catalysed by xanthine dehydrogenase/oxidase: SPRG_01095, SPRG_14003.
  8-Hydroxyadenine => 2,8-Dihydroxyadenine. 8-Hydroxyadenine + NAD+ + H2O <=> 2,8-Dihydroxyadenine + NADH + H+ (R12988, EC 1.17.1.4). Catalysed by xanthine dehydrogenase/oxidase: SPRG_01095, SPRG_14003.
  8-Hydroxyadenine => 2,8-Dihydroxyadenine. 8-Hydroxyadenine + H2O + Oxygen <=> 2,8-Dihydroxyadenine + Hydrogen peroxide (R12990, EC 1.17.3.2). Catalysed by xanthine dehydrogenase/oxidase: SPRG_01095, SPRG_14003.
  Adenine => 8-Hydroxyadenine. Adenine + H2O + Oxygen <=> 8-Hydroxyadenine + Hydrogen peroxide (R12989, EC 1.17.3.2). Catalysed by xanthine dehydrogenase/oxidase: SPRG_01095, SPRG_14003.
  AMP <=> Adenine. AMP + Diphosphate <=> Adenine + 5-Phospho-alpha-D-ribose 1-diphosphate (R00190, EC 2.4.2.7). Catalysed by adenine phosphoribosyltransferase: SPRG_00486, SPRG_13354.
  Adenosine <=> AMP. ATP + Adenosine <=> ADP + AMP (R00185, EC 2.7.1.20). Catalysed by adenosine kinase: SPRG_08068, SPRG_16192.
  Adenosine <=> Adenine. Adenosine + Orthophosphate <=> Adenine + alpha-D-Ribose 1-phosphate (R01561, EC 2.4.2.1). Catalysed by purine-nucleoside phosphorylase: SPRG_05714.
  Xanthine => Xanthosine 5'-phosphate. Xanthosine 5'-phosphate + Diphosphate <=> Xanthine + 5-Phospho-alpha-D-ribose 1-diphosphate (R02142, EC 2.4.2.8). Catalysed by hypoxanthine phosphoribosyltransferase: SPRG_13427.
  Xanthosine 5'-phosphate => Xanthosine. Xanthosine 5'-phosphate + H2O <=> Xanthosine + Orthophosphate (R02719, EC 3.1.3.5). Catalysed by 5'-nucleotidase: SPRG_10539, SPRG_19993.
  Xanthosine <=> Xanthine. Xanthosine + Orthophosphate <=> Xanthine + alpha-D-Ribose 1-phosphate (R02297, EC 2.4.2.1). Catalysed by purine-nucleoside phosphorylase: SPRG_05714.
  Urea => HCO3- + Ammonia. Urea + 2 H2O <=> HCO3- + 2 Ammonia (R13420, EC 3.5.1.5). Catalysed by urease: SPRG_06801.
  ATP => 3',5'-Cyclic AMP. ATP <=> 3',5'-Cyclic AMP + Diphosphate (R00089, EC 4.6.1.1). Catalysed by adenylate cyclase 8: SPRG_05070.
  3',5'-Cyclic AMP => AMP. 3',5'-Cyclic AMP + H2O <=> AMP (R00191, EC 3.1.4.17, 3.1.4.53). Catalysed by cAMP-specific phosphodiesterase 4: SPRG_00545, SPRG_07376, SPRG_08237, SPRG_12154, SPRG_19267, SPRG_20403; dual 3',5'-cyclic-AMP and -GMP phosphodiesterase 11: SPRG_09516, SPRG_12842; calcium/calmodulin-dependent 3',5'-cyclic nucleotide phosphodiesterase: SPRG_07987.
  ATP => dATP. dATP + Thioredoxin disulfide + H2O <=> ATP + Thioredoxin (R02014, EC 1.17.4.2). Catalysed by ribonucleoside-triphosphate reductase (thioredoxin): SPRG_12420.
  GMP => IMP. IMP + Ammonia + NADP+ <=> GMP + NADPH + H+ (R01134, EC 1.7.1.7). Catalysed by GMP reductase: SPRG_09659.
  Guanine => GMP. GMP + Diphosphate <=> Guanine + 5-Phospho-alpha-D-ribose 1-diphosphate (R01229, EC 2.4.2.8). Catalysed by hypoxanthine phosphoribosyltransferase: SPRG_13427.
  GDP => GMP. GDP + H2O <=> GMP + Orthophosphate (R00328, EC 3.6.1.6). Catalysed by soluble calcium-activated nucleotidase 1: SPRG_05815, SPRG_15841.
  dGTP => dGMP. dGTP + H2O <=> dGMP + Diphosphate (R01855, EC 3.6.1.-). Catalysed by XTP/dITP diphosphohydrolase: SPRG_05852.
  dGMP <=> Deoxyguanosine. dGMP + H2O <=> Deoxyguanosine + Orthophosphate (R01968, EC 3.1.3.5, 3.1.3.89). Catalysed by 5'-nucleotidase: SPRG_10539, SPRG_19993; 5'-deoxynucleotidase: SPRG_13155.
  dGMP <=> dGDP. ATP + dGMP <=> ADP + dGDP (R02090, EC 2.7.4.8). Catalysed by guanylate kinase: SPRG_10507.
  N6-Succino-2-amino-2'-deoxyadenylate => dZMP. N6-Succino-2-amino-2'-deoxyadenylate <=> dZMP + Fumarate (R12851, EC 4.3.2.2). Catalysed by adenylosuccinate lyase: SPRG_00879.
  dZMP => dZDP. dZMP + ATP <=> dZDP + ADP (R12852, EC 2.7.4.8). Catalysed by guanylate kinase: SPRG_10507.
  dZDP => dZTP. dZDP + ATP <=> dZTP + ADP (R12853, EC 2.7.4.6). Catalysed by nucleoside-diphosphate kinase: SPRG_06067, SPRG_09650, SPRG_10594, SPRG_10868, SPRG_17656.
  Deoxyguanosine <=> Guanine. Deoxyguanosine + Orthophosphate <=> Guanine + 2-Deoxy-D-ribose 1-phosphate (R01969, EC 2.4.2.1). Catalysed by purine-nucleoside phosphorylase: SPRG_05714.
  Guanosine 3'-diphosphate 5'-triphosphate <=> Guanosine 3',5'-bis(diphosphate). Guanosine 3'-diphosphate 5'-triphosphate + H2O <=> Guanosine 3',5'-bis(diphosphate) + Orthophosphate (R03409, EC 3.6.1.11). Catalysed by exopolyphosphatase: SPRG_12988.
  GTP => 3',5'-Cyclic GMP. GTP <=> 3',5'-Cyclic GMP + Diphosphate (R00434, EC 4.6.1.1). Catalysed by adenylate cyclase 8: SPRG_05070.
  3',5'-Cyclic GMP => GMP. 3',5'-Cyclic GMP + H2O <=> GMP (R01234, EC 3.1.4.17, 3.1.4.35). Catalysed by dual 3',5'-cyclic-AMP and -GMP phosphodiesterase 11: SPRG_09516, SPRG_12842; calcium/calmodulin-dependent 3',5'-cyclic nucleotide phosphodiesterase: SPRG_07987; retinal rod rhodopsin-sensitive cGMP 3',5'-cyclic phosphodiesterase subunit delta: SPRG_01429.
  GTP => dGTP. dGTP + Thioredoxin disulfide + H2O <=> GTP + Thioredoxin (R02020, EC 1.17.4.2). Catalysed by ribonucleoside-triphosphate reductase (thioredoxin): SPRG_12420.
  P1,P3-Bis(5'-adenosyl) triphosphate => ADP. P1,P3-Bis(5'-adenosyl) triphosphate + H2O <=> ADP + AMP (R00187, EC 3.6.1.29). Catalysed by bis(5'-adenosyl)-triphosphatase: SPRG_11940.
  IDP <=> ITP. ATP + IDP <=> ADP + ITP (R00722, EC 2.7.4.6). Catalysed by nucleoside-diphosphate kinase: SPRG_06067, SPRG_09650, SPRG_10594, SPRG_10868, SPRG_17656; adenylate/nucleoside-diphosphate kinase: SPRG_19900.
  ITP => IMP. ITP + H2O <=> IMP + Diphosphate (R00720, EC 3.6.1.66). Catalysed by XTP/dITP diphosphohydrolase: SPRG_05852.
  IDP => IMP. IDP + H2O <=> IMP + Orthophosphate (R00961, EC 3.6.1.6). Catalysed by soluble calcium-activated nucleotidase 1: SPRG_05815, SPRG_15841.
  ADP-ribose => D-Ribose 5-phosphate. ADP-ribose + H2O <=> AMP + D-Ribose 5-phosphate (R01054, EC 3.6.1.13, 3.6.1.53). Catalysed by manganese-dependent ADP-ribose/CDP-alcohol diphosphatase: SPRG_19962.
  alpha-D-Ribose 1-phosphate <=> D-Ribose 5-phosphate (R01057, EC 5.4.2.2, 5.4.2.7). Catalysed by phosphoglucomutase: SPRG_07331; phosphoglucomutase / phosphopentomutase: SPRG_02045.
  XTP => Xanthosine 5'-phosphate. XTP + H2O <=> Xanthosine 5'-phosphate + Diphosphate (R02720, EC 3.6.1.66). Catalysed by XTP/dITP diphosphohydrolase: SPRG_05852.
  dIDP <=> dITP. ATP + dIDP <=> ADP + dITP (R03530, EC 2.7.4.6). Catalysed by nucleoside-diphosphate kinase: SPRG_06067, SPRG_09650, SPRG_10594, SPRG_10868, SPRG_17656; adenylate/nucleoside-diphosphate kinase: SPRG_19900.
  dITP => 2'-Deoxyinosine 5'-phosphate. dITP + H2O <=> 2'-Deoxyinosine 5'-phosphate + Diphosphate (R03531, EC 3.6.1.66). Catalysed by XTP/dITP diphosphohydrolase: SPRG_05852.
  Sulfate => Adenylyl sulfate. ATP + Sulfate <=> Diphosphate + Adenylyl sulfate (R00529, EC 2.7.7.4). Catalysed by 3'-phosphoadenosine 5'-phosphosulfate synthase: SPRG_02261.
  Adenylyl sulfate => 3'-Phosphoadenylyl sulfate. ATP + Adenylyl sulfate <=> ADP + 3'-Phosphoadenylyl sulfate (R00509, EC 2.7.1.25). Catalysed by 3'-phosphoadenosine 5'-phosphosulfate synthase: SPRG_02261.

[Modules complete in this genome]
  Adenine ribonucleotide biosynthesis, IMP => ADP,ATP (M00049)
  PRPP biosynthesis, ribose-5P => PRPP (M00005)
  Guanine ribonucleotide degradation, GMP => Urate (M00959)
  Adenine ribonucleotide degradation, AMP => Urate (M00958)
